# RNA biosynthesis > RNA polymerase II-dependent transcription > transcription co-activation > TFIId complex > component TAF7

Organism: Triticum turgidum
Source: MapMan bin assignment (PLAZA 5.0)

Genes assigned to this bin (4):
TRITD3Av1G153170, TRITD3Bv1G136900, TRITD7Av1G241840, TRITD7Bv1G190810

Identifier: 15.3.4.2.5
Parent bin: RNA biosynthesis > RNA polymerase II-dependent transcription > transcription co-activation > TFIId complex
